AGORA2 Bradyrhizobium yuanmingense BR3267: Glutamate metabolism
Organism: Bradyrhizobium yuanmingense BR3267
8 reactions and 14 genes.

1. 1-pyrroline-5-carboxylate dehydrogenase (P5CD), EC 1.5.1.12
   1-Pyrroline-5-carboxylate + 2 H2O + NAD+ → L-glutamate + H+ + NADH  (cytosol)
   Genes: AOQ72_RS14755

2. 4-aminobutyrate transaminase (ABTAr), EC 2.6.1.19
   4-Aminobutanoate + 2-Oxoglutarate ⇌ L-glutamate + Succinic semialdehyde  (cytosol)
   Genes: AOQ72_RS00065

3. Glutamine Synthetase (GLNS), EC 6.3.1.2
   ATP + L-glutamate + Ammonium → ADP + L-glutamine + H+ + phosphate  (cytosol)
   Genes: AOQ72_RS16915 or (AOQ72_RS06485 or AOQ72_RS27575) or AOQ72_RS24115

4. glutaminase (GLUN), EC 1.4.1.13, 1.4.7.1, 3.5.1.2, 3.5.1.38, 4.3.3.6, 6.3.4.2, 6.3.5.2, 6.3.5.4, 6.3.5.5
   L-glutamine + H2O → L-glutamate + Ammonium  (cytosol)
   Genes: AOQ72_RS23060 or (AOQ72_RS22450 or AOQ72_RS26010)

5. L-Glutamate:NADP+ oxidoreductase (transaminating) (GLUOX), EC 1.4.1.13
   2 L-glutamate + NADP+ ⇌ 2-Oxoglutarate + L-glutamine + H+ + NADPH  (cytosol)
   Genes: AOQ72_RS18090 and (AOQ72_RS02245 or AOQ72_RS18095)

6. D-alanine transaminase (ALATA_D), EC 2.6.1.21
   2-Oxoglutarate + D-alanine ⇌ D-Glutamate + Pyruvate  (cytosol)
   Genes: AOQ72_RS18840

7. glutamate racemase (GLUR), EC 5.1.1.3
   D-Glutamate ⇌ L-glutamate  (cytosol)
   Genes: AOQ72_RS27805

8. 1-pyrroline-5-carboxylate dehydrogenase (PUTA3), EC 1.5.1.12
   L-Glutamate 5-semialdehyde + H2O + NAD+ → L-glutamate + 2 H+ + NADH  (cytosol)
   Genes: AOQ72_RS14755

Genes: AOQ72_RS00065, AOQ72_RS18840, AOQ72_RS16915, AOQ72_RS06485, AOQ72_RS27575, AOQ72_RS24115, AOQ72_RS23060, AOQ72_RS22450, AOQ72_RS26010, AOQ72_RS18090, AOQ72_RS02245, AOQ72_RS18095, AOQ72_RS27805, AOQ72_RS14755